GMP biosynthesis in Liquorilactobacillus uvarum DSM 19971

Class: Purine metabolism. Proteins placed by automatic annotation (unreviewed entries).

Sub-pathway: GMP from XMP (L-Gln route)
Step 1 of 1: GMP synthase (glutamine-hydrolyzing) (EC 6.3.5.2). Genes: guaA (FD20_GL002294, A0A0R1Q0N3)
  XMP + L-glutamine + ATP + H2O = GMP + L-glutamate + AMP + diphosphate + 2 H(+) [RHEA:11680]
